A KEGG organism pathway
Organism: Galdieria sulphuraria (Eukaryotes > Plants > Red algae > Bangiophyceae)
The steps and any description are KEGG's general ones. This genome's genes are matched to them by orthology.

## Reactions
UDP-glucose <=> UDP-glucuronate. UDP-glucose + H2O + 2 NAD+ <=> UDP-glucuronate + 2 NADH + 2 H+ (R00286, EC 1.1.1.22). Catalysed by UDPglucose 6-dehydrogenase: Gasu_18430, Gasu_50150, Gasu_58190.
D-Glucuronate <=> L-Gulonate. L-Gulonate + NADP+ <=> D-Glucuronate + NADPH + H+ (R01481, EC 1.1.1.2). Catalysed by alcohol dehydrogenase (NADP+): Gasu_23120.
D-Xylulose <=> D-Xylulose 5-phosphate. ATP + D-Xylulose <=> ADP + D-Xylulose 5-phosphate (R01639, EC 2.7.1.17). Catalysed by xylulokinase: Gasu_46540.
D-Glucose 1-phosphate => UDP-glucose. UTP + D-Glucose 1-phosphate <=> Diphosphate + UDP-glucose (R00289, EC 2.7.7.9). Catalysed by UTP--glucose-1-phosphate uridylyltransferase: Gasu_00860.
D-Glucuronate <=> D-Glucuronate 1-phosphate. ATP + D-Glucuronate <=> ADP + D-Glucuronate 1-phosphate (R01476, EC 2.7.1.43). Catalysed by glucuronokinase: Gasu_33990.
Xylitol <=> D-Xylose. Xylitol + NADP+ <=> D-Xylose + NADPH + H+ (R01431, EC 1.1.1.21). Catalysed by aldehyde reductase: Gasu_34980.
D-Ribulose 5-phosphate <=> D-Xylulose 5-phosphate (R01529, EC 5.1.3.1). Catalysed by ribulose-phosphate 3-epimerase: Gasu_18200.
D-Ribulose <=> D-Ribulose 5-phosphate. ATP + D-Ribulose <=> ADP + D-Ribulose 5-phosphate (R01526, EC 2.7.1.47). Catalysed by D-ribulokinase: Gasu_19690.
L-Arabitol <=> L-Arabinose. L-Arabitol + NAD+ <=> L-Arabinose + NADH + H+ (R01758, EC 1.1.1.21). Catalysed by aldehyde reductase: Gasu_34980.
L-Arabitol <=> L-Arabinose. L-Arabitol + NADP+ <=> L-Arabinose + NADPH + H+ (R01759, EC 1.1.1.21). Catalysed by aldehyde reductase: Gasu_34980.

The pathway described above: Pentose and glucuronate interconversions - Galdieria sulphuraria
KEGG pathway gsl00040
Class: Metabolism > Carbohydrate metabolism
